Pathway: Tyrosine metabolism - Mycolicibacterium mucogenicum
KEGG pathway mmuc00350
Organism: Mycolicibacterium mucogenicum (Prokaryotes > Bacteria > Actinomycetota > Mycolicibacterium)
The steps and any description are KEGG's general ones. This genome's genes are matched to them by orthology.
Only part of this genome's gene assignments is listed here.
Class: Metabolism > Amino acid metabolism

Tyrosine degradation, tyrosine => homogentisate (module M00044, partly present)
(1) L-Tyrosine <=> 3-(4-Hydroxyphenyl)pyruvate. L-Tyrosine + 2-Oxoglutarate <=> 3-(4-Hydroxyphenyl)pyruvate + L-Glutamate (R00734, EC 2.6.1.9). Catalysed by histidinol-phosphate aminotransferase: C1S78_009265, C1S78_017120, C1S78_022710, C1S78_027705.
(2) 3-(4-Hydroxyphenyl)pyruvate => Homogentisate. 3-(4-Hydroxyphenyl)pyruvate + Oxygen <=> Homogentisate + CO2 (R02521, EC 1.13.11.27). Catalysed by 4-hydroxyphenylpyruvate dioxygenase: hppD (C1S78_014850).
(3) Homogentisate => 4-Maleylacetoacetate. Homogentisate + Oxygen <=> 4-Maleylacetoacetate (R02519, EC 1.13.11.5). Catalysed by homogentisate 1,2-dioxygenase: C1S78_014855.
(4) 4-Maleylacetoacetate => 4-Fumarylacetoacetate. Reaction R03181.
(5) 4-Fumarylacetoacetate => Acetoacetate + Fumarate. Acetoacetate + Fumarate <=> 4-Fumarylacetoacetate + H2O (R01364, EC 3.7.1.2). Catalysed by fumarylacetoacetase: fahA (C1S78_014860).

Further reactions
- 3,4-Dihydroxyphenylacetaldehyde => 3,4-Dihydroxyphenylacetate. 3,4-Dihydroxyphenylacetaldehyde + NAD+ + H2O <=> 3,4-Dihydroxyphenylacetate + NADH + H+ (R03300, EC 1.2.1.39). Catalysed by phenylacetaldehyde dehydrogenase: C1S78_019565, C1S78_028640.
- 3,4-Dihydroxyphenylacetate => Homovanillate. S-Adenosyl-L-methionine + 3,4-Dihydroxyphenylacetate <=> S-Adenosyl-L-homocysteine + Homovanillate (R03304, EC 2.1.1.6). Catalysed by catechol O-methyltransferase: C1S78_016360.
- Tyramine => 4-Hydroxyphenylacetaldehyde. Tyramine + H2O + Oxygen <=> 4-Hydroxyphenylacetaldehyde + Ammonia + Hydrogen peroxide (R02382, EC 1.4.3.21). Catalysed by primary-amine oxidase: C1S78_003695.
- 4-Hydroxyphenylacetaldehyde <=> 4-Hydroxyphenylacetate. 4-Hydroxyphenylacetaldehyde + NAD+ + H2O <=> 4-Hydroxyphenylacetate + NADH + H+ (R02695, EC 1.2.1.39). Catalysed by phenylacetaldehyde dehydrogenase: C1S78_019565, C1S78_028640.
- 2,4-Dihydroxyhept-2-enedioate => Succinate semialdehyde. Succinate semialdehyde + Pyruvate <=> 2,4-Dihydroxyhept-2-enedioate (R01647, EC 4.1.2.52). Catalysed by 4-hydroxy-2-oxoheptanedioate aldolase: C1S78_011415.
- Succinate semialdehyde => Succinate. Succinate semialdehyde + NAD+ + H2O <=> Succinate + NADH + H+ (R00713, EC 1.2.1.16). Catalysed by succinate-semialdehyde dehydrogenase / glutarate-semialdehyde dehydrogenase: C1S78_004250, C1S78_010335, C1S78_016040, C1S78_021375.
- Succinate semialdehyde => Succinate. Succinate semialdehyde + NADP+ + H2O <=> Succinate + NADPH + H+ (R00714, EC 1.2.1.16, 1.2.1.79). Catalysed by succinate-semialdehyde dehydrogenase / glutarate-semialdehyde dehydrogenase: C1S78_004250, C1S78_010335, C1S78_016040, C1S78_021375.
- Dopamine => 3,4-Dihydroxyphenylacetaldehyde. Dopamine + H2O + Oxygen <=> 3,4-Dihydroxyphenylacetaldehyde + Ammonia + Hydrogen peroxide (R04300, EC 1.4.3.21). Catalysed by primary-amine oxidase: C1S78_003695.
- Dopamine => 3-Methoxytyramine. S-Adenosyl-L-methionine + Dopamine <=> S-Adenosyl-L-homocysteine + 3-Methoxytyramine (R04301, EC 2.1.1.6). Catalysed by catechol O-methyltransferase: C1S78_016360.
- 3,4-Dihydroxymandelate <=> 3-Methoxy-4-hydroxymandelate. S-Adenosyl-L-methionine + 3,4-Dihydroxymandelate <=> S-Adenosyl-L-homocysteine + 3-Methoxy-4-hydroxymandelate (R04887, EC 2.1.1.6). Catalysed by catechol O-methyltransferase: C1S78_016360.
- L-Noradrenaline => L-Normetanephrine. S-Adenosyl-L-methionine + L-Noradrenaline <=> S-Adenosyl-L-homocysteine + L-Normetanephrine (R02534, EC 2.1.1.6). Catalysed by catechol O-methyltransferase: C1S78_016360.
- L-Adrenaline => L-Metanephrine. S-Adenosyl-L-methionine + L-Adrenaline <=> S-Adenosyl-L-homocysteine + L-Metanephrine (R02920, EC 2.1.1.6). Catalysed by catechol O-methyltransferase: C1S78_016360.
- 3,4-Dihydroxyphenylethyleneglycol <=> 3,4-Dihydroxymandelaldehyde. 3,4-Dihydroxyphenylethyleneglycol + NAD+ <=> 3,4-Dihydroxymandelaldehyde + NADH + H+ (R04880, EC 1.1.1.1). Catalysed by alcohol dehydrogenase: C1S78_016570, C1S78_024965; S-(hydroxymethyl)glutathione dehydrogenase / alcohol dehydrogenase: C1S78_000720, C1S78_002290; alcohol dehydrogenase, propanol-preferring: C1S78_000500, C1S78_012865, adhP (C1S78_021420).
- 3,4-Dihydroxyphenylethyleneglycol => 3-Methoxy-4-hydroxyphenylethyleneglycol. S-Adenosyl-L-methionine + 3,4-Dihydroxyphenylethyleneglycol <=> S-Adenosyl-L-homocysteine + 3-Methoxy-4-hydroxyphenylethyleneglycol (R04881, EC 2.1.1.6). Catalysed by catechol O-methyltransferase: C1S78_016360.
